Organism: Coccinella septempunctata. Proteins placed by automatic annotation (unreviewed entries).

Member: cytochrome-c oxidase (EC 7.1.1.9). Genes: COI (D2XBA8), coi (Q94RI2)
  4 Fe(II)-[cytochrome c] + O2 + 8 H(+)(in) = 4 Fe(III)-[cytochrome c] + 2 H2O + 4 H(+)(out) [RHEA:11436]

Pathway: oxidative phosphorylation (energy metabolism) in Coccinella septempunctata.
